Organism: Mus musculus (translated from human by orthology)

Regulation collected from pathway and interaction resources:
Binding partners, no direction known: Gm867 [HINT, HuRI; PMID 33961781]; [this gene product] [HINT, HuRI, IntAct; PMID 21472142, 32296183]; Zmynd19 [HuRI, IntAct; PMID 32296183]

Target: Kctd21
Identifier: B2RTJ2